A KEGG organism pathway
Organism: Natrinema longum (Prokaryotes > Archaea > Methanobacteriota > Natrinema)
Projected from a reference pathway through KEGG orthologs, so not all of it need apply to this organism.

Reactions:
- di-trans,poly-cis-Undecaprenyl diphosphate => di-trans,poly-cis-Undecaprenyl phosphate. di-trans,poly-cis-Undecaprenyl diphosphate + H2O <=> di-trans,poly-cis-Undecaprenyl phosphate + Orthophosphate (R05627, EC 3.6.1.27). Catalysed by undecaprenyl-diphosphatase: J0X27_01975.

The pathway described above: Teichoic acid biosynthesis - Natrinema longum
KEGG pathway hlo00552
Class: Metabolism > Glycan biosynthesis and metabolism
